Organism: Oenanthe oenanthe. Proteins placed by automatic annotation (unreviewed entries).

Member: glycine hydroxymethyltransferase (EC 2.1.2.1). Genes: Shmt1 (OENOEN_R12458, A0A7L1ENR7)
  (6R)-5,10-methylene-5,6,7,8-tetrahydrofolate + glycine + H2O = (6S)-5,6,7,8-tetrahydrofolate + L-serine [RHEA:15481]
Member: methylenetetrahydrofolate reductase (NADPH) (EC 1.5.1.53); methylenetetrahydrofolate reductase [NAD(P)H] (EC 1.5.1.20). Genes: Mthfr (OENOEN_R07930, A0A7L1EPF3)
  (6S)-5-methyl-5,6,7,8-tetrahydrofolate + NADP(+) = (6R)-5,10-methylene-5,6,7,8-tetrahydrofolate + NADPH + H(+) [RHEA:19817]
Member: methenyltetrahydrofolate cyclohydrolase (EC 3.5.4.9); formate--tetrahydrofolate ligase (EC 6.3.4.3). Genes: Mthfd1 (OENOEN_R00977, A0A7L1EAW1)
  (6R)-5,10-methenyltetrahydrofolate + H2O = (6R)-10-formyltetrahydrofolate + H(+) [RHEA:23700]
  (6S)-5,6,7,8-tetrahydrofolate + formate + ATP = (6R)-10-formyltetrahydrofolate + ADP + phosphate [RHEA:20221]
Other members. Genes: Mthfd1l (OENOEN_R00515, A0A7L1EJZ4), Shmt2 (OENOEN_R11608, A0A7L1EKL3)

Pathway: tetrahydrofolate interconversion (one-carbon metabolism) in Oenanthe oenanthe.
